# Chromatin organisation > post-translational histone modification > histone lysine methylation > JmjC group histone demethylase activities > histone demethylase (PKDM8)

Organism: Solanum tuberosum
Source: MapMan bin assignment (PLAZA 5.0)

Genes assigned to this bin (2):
- LOC102585838 (lysine-specific demethylase JMJ706)
- PGSC0003DMG400018506

Identifier: 12.3.3.8.5
Parent bin: Chromatin organisation > post-translational histone modification > histone lysine methylation > JmjC group histone demethylase activities
